One subsystem of EMBL GEMs Moorea producens PAL 8 15 08 1, a genome-scale metabolic model of Moorea producens PAL 8 15 08 1: 4 reactions and 4 genes.
The model file names no subsystems; reactions are grouped by the subsystem or pathway that their identifiers have in BiGG, VMH, KEGG or MetaCyc, so a group may be only a fragment of its pathway.

- L-Malate + NADP+ => CO2 + NADPH + Pyruvate in the cytosol. Malic enzyme (NADP) (EC 1.1.1.40), encoded by WP_070395896.1.
- H2O + Diphosphate => H+ + 2 Phosphate in the cytosol. Inorganic diphosphatase (EC 3.6.1.1), encoded by WP_070392456.1 or WP_070394941.1.
- H2O + Inorganic triphosphate => H+ + Phosphate + Diphosphate in the cytosol. Inorganic triphosphatase (EC 3.6.1.25), encoded by WP_070394941.1.
- CO2 + H2O + Phosphoenolpyruvate => H+ + Oxaloacetate + Phosphate in the cytosol. Phosphoenolpyruvate carboxylase (EC 4.1.1.31), encoded by WP_070394862.1.

Genes: WP_070395896.1, WP_070392456.1, WP_070394941.1, WP_070394862.1

Subsystem: Anaplerotic Reactions